AGORA2 Enterobacter cloacae ERR2221194: Tyrosine metabolism
Organism: Enterobacter cloacae ERR2221194
13 reactions and 15 genes.

- 3-Hydroxyphenylacetate + proton + Nicotinamide adenine dinucleotide - reduced + O2 -> (3,4-dihydroxyphenyl)acetate + Water + Nicotinamide adenine dinucleotide in the cytosol. 3-Hydroxyphenylacetate,NADH:oxygen oxidoreductase (3-hydroxylating) (EC 1.14.13.3), encoded by ERR2221194.contigs.RAST.CDS.3217.
- (3,4-dihydroxyphenyl)acetate + O2 -> 5-Carboxymethyl-2-hydroxymuconate semialdehyde + proton in the cytosol. 3,4-dihydroxyphenylacetate 2,3-dioxygenase (EC 1.13.11.15), encoded by ERR2221194.contigs.RAST.CDS.3210.
- 5-Carboxymethyl-2-hydroxymuconate semialdehyde + Water + Nicotinamide adenine dinucleotide -> 5-Carboxymethyl-2-hydroxymuconate + 2 proton + Nicotinamide adenine dinucleotide - reduced in the cytosol. 4 carboxy 2 hydroxymuconate 6 semialdehyde dehydrogenase (EC 1.1.1.312), encoded by ERR2221194.contigs.RAST.CDS.3209.
- 5-Carboxymethyl-2-hydroxymuconate <-> 5-Carboxy-2-oxohept-3-enedioate in the cytosol. 5 carboxymethyl 2 hydroxymuconate delta isomerase (EC 5.3.3.10), encoded by ERR2221194.contigs.RAST.CDS.3211.
- 5-Carboxy-2-oxohept-3-enedioate + proton -> 2-Hydroxyhepta-2-4-dienedioate + Carbon dioxide in the cytosol. 5 carboxy 2 oxohept 3 enedioate decarboxylation (EC 4.1.1.68), encoded by ERR2221194.contigs.RAST.CDS.3208.
- 2-Hydroxyhepta-2-4-dienedioate <-> 2-Oxohept-3-ene-1,7-dioate in the cytosol. 2-hydroxyhepta-2,4-diene-1,7-dioate isomerase (EC 4.1.1.68), encoded by ERR2221194.contigs.RAST.CDS.3208.
- 2-Oxohept-3-ene-1,7-dioate + Water -> 2,4-Dihydroxyhept-2-enedioate in the cytosol. 2-oxo-hept-3-ene-1,7-dioate hydratase (EC 4.2.1.-), encoded by ERR2221194.contigs.RAST.CDS.3213.
- 2,4-Dihydroxyhept-2-enedioate -> Pyruvate + Succinic semialdehyde in the cytosol. 2,4-dihydroxyhept-2-ene-1,7-dioic acid aldolase (EC 4.1.2.52), encoded by ERR2221194.contigs.RAST.CDS.3214.
- 4-hydroxyphenylacetate + proton + Nicotinamide adenine dinucleotide - reduced + O2 -> (3,4-dihydroxyphenyl)acetate + Water + Nicotinamide adenine dinucleotide in the cytosol. 4-hydroxyphenylacetate,nadh[c]:oxygen oxidoreductase (3-hydroxylating) (EC 1.14.13.3), encoded by ERR2221194.contigs.RAST.CDS.3217.
- Nicotinamide adenine dinucleotide + Prephenate -> 3-(4-hydroxyphenyl)pyruvate + Carbon dioxide + Nicotinamide adenine dinucleotide - reduced in the cytosol. prephenate dehydrogenase (EC 1.3.1.12), encoded by ERR2221194.contigs.RAST.CDS.377.
- 2-Oxoglutarate + L-tyrosine <-> 3-(4-hydroxyphenyl)pyruvate + L-glutamate in the cytosol. Tyrosine Transaminase (EC 2.6.1.1, 2.6.1.5, 2.6.1.57, 2.6.1.9), encoded by (ERR2221194.contigs.RAST.CDS.3237 or ERR2221194.contigs.RAST.CDS.4107 or ERR2221194.contigs.RAST.CDS.2478 or ERR2221194.contigs.RAST.CDS.4376) or ERR2221194.contigs.RAST.CDS.1605 or (ERR2221194.contigs.RAST.CDS.2159 and unknown gene).
- Nicotinamide adenine dinucleotide phosphate + Prephenate -> 3-(4-hydroxyphenyl)pyruvate + Carbon dioxide + Nicotinamide adenine dinucleotide phosphate - reduced in the cytosol. PrephenateNADP+ oxidoreductase(decarboxylating) (EC 1.3.1.13), encoded by ERR2221194.contigs.RAST.CDS.377.
- Water + O2 + Tyramine -> (4-hydroxyphenyl)acetaldehyde + Hydrogen peroxide + Ammonium in the cytosol. Tyramine:Oxygen Oxidoreductase (Deaminating) (Flavin-Containing) (Cytosol) (EC 1.4.3.21, 1.4.3.4, 1.4.9.2, 1.4.99.4), encoded by ERR2221194.contigs.RAST.CDS.4432.

Genes: ERR2221194.contigs.RAST.CDS.3217, ERR2221194.contigs.RAST.CDS.3209, ERR2221194.contigs.RAST.CDS.3208, ERR2221194.contigs.RAST.CDS.3211, ERR2221194.contigs.RAST.CDS.3214, ERR2221194.contigs.RAST.CDS.3210, ERR2221194.contigs.RAST.CDS.3213, ERR2221194.contigs.RAST.CDS.377, ERR2221194.contigs.RAST.CDS.4432, ERR2221194.contigs.RAST.CDS.3237, ERR2221194.contigs.RAST.CDS.4107, ERR2221194.contigs.RAST.CDS.2478, ERR2221194.contigs.RAST.CDS.4376, ERR2221194.contigs.RAST.CDS.1605, ERR2221194.contigs.RAST.CDS.2159